Organism: Fusobacterium animalis 11_3_2. Proteins placed by automatic annotation (unreviewed entries).

Member: dTDP-4-dehydrorhamnose 3,5-epimerase (EC 5.1.3.13). Genes: HMPREF0401_02245 (F7L322)
  dTDP-4-dehydro-6-deoxy-alpha-D-glucose = dTDP-4-dehydro-beta-L-rhamnose [RHEA:16969]
Other members. Genes: HMPREF0401_02244 (F7L321)

Pathway: dTDP-L-rhamnose biosynthesis (carbohydrate biosynthesis) in Fusobacterium animalis 11_3_2.
